# Solute transport > carrier-mediated transport > CDF superfamily > CaCA family > cation antiporter (CAX)

Organism: Lotus japonicus
Source: MapMan bin assignment (PLAZA 5.0)

Genes assigned to this bin (4):
- Lj1g0009913
- Lj6g0011071
- LjContig00155g0020069
- Lj3g0011901

Identifier: 24.2.9.1.1
Parent bin: Solute transport > carrier-mediated transport > CDF superfamily > CaCA family
